A KEGG organism pathway
Organism: Caretta caretta (Loggerhead turtle) (Eukaryotes > Animals > Reptiles > Testudines)
The steps and any description are KEGG's general ones. This genome's genes are matched to them by orthology.

## Interactions and regulation (reference wiring, genes placed by orthology)
Key: -> activation, -| inhibition, => induced expression, =| repressed expression, --- binding, -+- dissociation, ..> indirect effect, -/- lost interaction, ... state change.
CLDN5 group (CLDN5, CLDN3, CLDN19, CLDN15, CLDN7, CLDN14, CLDN12, CLDN20, CLDN23, CLDN10, CLDN11, CLDN18, CLDN2, CLDN1, CLDN16, 125623895 [CLDN], 125623897 [CLDN], 125624515 [CLDN], 125629673 [CLDN], 125629753 [CLDN], 125635855 [CLDN], 125638944 [CLDN], 125638952 [CLDN], 125642961 [CLDN]) --- CLDN5 group
OCLN/125627038 [OCLN] --- OCLN/125627038 [OCLN]
F11R --- F11R; the complex of ITGB2 + ITGAL
NECTIN3 --- NECTIN1
CD80 -> CD28; CD274
ICOSLG -> ICOS; CD28
VSIR -> IGSF11
CD274 -> CD80
125621124 [MHC1] group (125621124 [MHC1], 125621134 [MHC1], 125629591 [MHC1], 125629604 [MHC1]) -> CD8A/CD8B
F11R --- JAM2; JAM3
JAM3 --- JAM2; JAM3
JAM2 --- JAM2; JAM3
ESAM --- ESAM
CDH5 --- CDH5
JAM3 --- ITGB2
CDH2 -> CDH2
L1CAM --- NCAM1/NCAM2; L1CAM
NCAM1/NCAM2 --- NCAM1/NCAM2
CADM1 --- CADM1
NEGR1 --- NEGR1
NFASC --- the complex of CNTNAP1 + CNTN1
CNTN2 --- the complex of CNTNAP2 + CNTN2
NECTIN1 -> NECTIN1
125645307 [CDH1] -> 125645307 [CDH1]
125621135 [MHC2] group (125621135 [MHC2], 125621142 [MHC2], 125621144 [MHC2], 125621146 [MHC2], 125621147 [MHC2], 125621392 [MHC2], 125632481 [MHC2]) -> CD4
CD274 -> PDCD1
NECTIN2 -> CD226; TIGIT
NECTIN3 -> TIGIT
PECAM1 --- PECAM1
CD99/CD99L2 --- CD99/CD99L2
the complex of ITGA9 + ITGB1 -> VCAM1
VCAM1 --- the complex of ITGB7 + ITGA4
JAM2 --- the complex of ITGB1 + ITGA4
the complex of ITGB1 + ITGA4 -> VCAM1
LRRC4C -> NTNG1
LRRC4 -> NTNG2
LRRC4B -> PTPRF
MPZ --- MPZ
MAG --- MAG
125645307 [CDH1] --- 125645307 [CDH1]
CDH2 --- CDH2
125636647 [PDCD1LG2] -> PDCD1
ALCAM --- CD6
CD28 -> CD80
JAM3 --- ITGB2
SELE/125640773 [SELP] --- SELPLG
SELPLG -> SELE/125640773 [SELP]
MADCAM1 --- the complex of ITGB7 + ITGA4
NRXN1/NRXN3/NRXN2 -> NLGN2 group (NLGN2, NLGN4X, NLGN1, NLGN3)
PTPRS --- SLITRK1 group (SLITRK1, SLITRK2, SLITRK5, SLITRK6)
PTPRD --- SLITRK3
NECTIN2 --- NECTIN3
the complex of ITGB2 + ITGAL -> CD226
PECAM1 -> PECAM1
CNTN1 -> NRCAM
NCAM1/NCAM2 -> NCAM1/NCAM2
CADM3 --- CADM3
PTPRM --- PTPRM
NFASC --- the complex of CNTNAP1 + CNTN1
125645306 [CDH3] --- 125645306 [CDH3]
PTPRC --- 125626013 [CD22]
L1CAM -> L1CAM
CNTN2 --- CNTN2; L1CAM
CNTN2 --- the complex of CNTNAP2 + CNTN2
CDH15 --- CDH15

## Genes
CD40 (125622305): tumor necrosis factor receptor superfamily member 5 [K03160]
CD80 (125644783): T-lymphocyte activation antigen CD80 [K05412]
125645307: B-cadherin-like [K05689]
PTPRM (125632326): receptor-type tyrosine-protein phosphatase mu isoform X1 [K05693; EC 3.1.3.48]
PTPRF (125641723): receptor-type tyrosine-protein phosphatase F isoform X1 [K05695; EC 3.1.3.48]
ITGAL (125638525): integrin alpha-L [K05718]
ITGB1 (125631290): integrin beta-1 isoform X1 [K05719]
NECTIN1 (125625364): nectin-1 isoform X1 [K06081]
CLDN5 (125623175): claudin-5 [K06087]
125623895: claudin-3-like [K06087]
CLDN3 (125623896): claudin-3-like [K06087]
125623897: claudin-4-like [K06087]
CLDN19 (125624334): claudin-19 isoform X1 [K06087]
125624515: claudin-16-like [K06087]
CLDN15 (125628683): claudin-15 isoform X1 [K06087]
CLDN7 (125628686): claudin-7 [K06087]
125629673: claudin-34-like [K06087]
125629753: claudin-34-like [K06087]
CLDN14 (125630052): claudin-14 [K06087]
CLDN12 (125631415): LOW QUALITY PROTEIN: claudin-12 [K06087]
CLDN20 (125634034): claudin-20 [K06087]
CLDN23 (125635415): claudin-23 [K06087]
125635855: claudin-22-like [K06087]
CLDN10 (125638130): claudin-10 isoform X1 [K06087]
125638944: claudin-4-like isoform X1 [K06087]
125638952: claudin-9-like [K06087]
CLDN11 (125642312): claudin-11 isoform X1 [K06087]
CLDN18 (125642635): claudin-18 [K06087]
CLDN2 (125642699): claudin-2 [K06087]
125642961: claudin-19-like [K06087]
CLDN1 (125642969): claudin-1 [K06087]
CLDN16 (125643102): claudin-16 isoform X1 [K06087]
125627038: occludin [K06088]
OCLN (125637206): occludin [K06088]
F11R (125625572): junctional adhesion molecule 1 [K06089]
SDC1 (125634606): syndecan 1 [K06257]
CD2 (125644840): T-cell surface antigen CD2-like [K06449]
CD4 (125622609): T-cell surface glycoprotein CD4 [K06454]
CD6 (125638990): T-cell surface glycoprotein CD6 [K06456]
CD8A (125636287): T-cell surface glycoprotein CD8 alpha chain [K06458]
CD8B (125636035): T-cell surface glycoprotein CD8 beta chain [K06459]
ITGB2 (125644690): integrin beta-2 isoform X1 [K06464]
125626013: CD22 antigen [K06467]
CD28 (125644829): CD28 antigen [K06470]
PECAM1 (125621237): platelet/endothelial cell adhesion molecule [K06471]
CD34 (125625040): CD34 antigen [K06474]
PTPRC (125641849): receptor-type tyrosine-protein phosphatase C [K06478; EC 3.1.3.48]
ITGA4 (125644990): LOW QUALITY PROTEIN: integrin alpha-4 [K06483]
ITGA6 (125644516): integrin alpha-6 isoform X1 [K06485]
ITGAV (125644808): integrin alpha-V [K06487]
NCAM1 (125625341): neural cell adhesion molecule [K06491]
NCAM2 (125644394): neural cell adhesion molecule [K06491]
125640773: selectin, platelet [K06496]
SELE (125641596): selectin, platelet [K06496]
CD99 (125640835): CD99 antigen [K06520]
CD99L2 (125642110): CD99 antigen [K06520]
VCAM1 (125641887): vascular cell adhesion molecule 1 [K06527]
NECTIN2 (125625569): nectin-2 isoform X1 [K06531]
CDH5 (125620726): cadherin-5 [K06533]
SELPLG (125622931): selectin P ligand [K06544]
ALCAM (125620532): activated leukocyte cell adhesion molecule [K06547]
SIGLEC1 (125635148): sialoadhesin [K06548]
L1CAM (125628383): L1 cell adhesion molecule [K06550]
CD226 (125632265): CD226 antigen [K06567]
ITGA8 (125631391): integrin alpha 8 [K06584]
ITGA9 (125631788): integrin alpha 9 [K06585]
ITGB7 (125629345): LOW QUALITY PROTEIN: integrin beta-7 [K06590]
ITGB8 (125631511): integrin beta-8 isoform X1 [K06591]
NECTIN3 (125645267): nectin-3 isoform X1 [K06592]
125636647: programmed cell death 1 ligand 2 [K06708]
ICOSLG (125642990): inducible T-cell co-stimulator ligand [K06710]
ICOS (125644816): inducible T-cell co-stimulator [K06713]
JAM2 (125644345): junctional adhesion molecule 2 [K06735]
CDH2 (125632393): cadherin-2 isoform X1 [K06736]
PDCD1 (125642894): programmed cell death protein 1 [K06744]
CD274 (125637403): programmed cell death 1 ligand 1 [K06745]
125626104: CD276 antigen-like [K06746]
VTCN1 (125621898): immune costimulatory protein B7-H4 [K06747]
125621124: class I histocompatibility antigen, F10 alpha chain-like [K06751]
125621134: LOW QUALITY PROTEIN: H-2 class I histocompatibility antigen, Q9 alpha chain-like [K06751]
125629591: class I histocompatibility antigen, F10 alpha chain-like isoform X1 [K06751]
125629604: class I histocompatibility antigen, F10 alpha chain-like isoform X1 [K06751]
125621135: H-2 class II histocompatibility antigen, E-S beta chain-like isoform X1 [K06752]
125621142: HLA class II histocompatibility antigen, DR alpha chain-like isoform X1 [K06752]
125621144: HLA class II histocompatibility antigen, DR alpha chain-like isoform X1 [K06752]
125621146: HLA class II histocompatibility antigen, DM beta chain [K06752]
125621147: class II histocompatibility antigen, M alpha chain [K06752]
125621392: LOW QUALITY PROTEIN: HLA class II histocompatibility antigen, DP beta 1 chain-like [K06752]
125632481: rano class II histocompatibility antigen, A beta chain-like [K06752]
NRCAM (125630306): neuronal cell adhesion molecule [K06756]
NFASC (125625204): neurofascin [K06757]
CNTN1 (125630309): contactin 1 [K06759]
CNTN2 (125625205): contactin 2 [K06760]
NEO1 (125643481): neogenin isoform X1 [K06766]
MPZ (125626192): myelin protein zero [K06770]
MAG (125625784): myelin associated glycoprotein [K06771]
NEGR1 (125641950): neuronal growth regulator 1 [K06775]
PTPRD (125636903): receptor-type tyrosine-protein phosphatase delta isoform X1 [K06777; EC 3.1.3.48]
PTPRS (125627155): LOW QUALITY PROTEIN: receptor-type tyrosine-protein phosphatase S [K06778; EC 3.1.3.48]
MADCAM1 (125627068): mucosal vascular addressin cell adhesion molecule 1 [K06779]
CADM3 (125626184): cell adhesion molecule 3 [K06780]
CADM1 (125625370): cell adhesion molecule 1 [K06781]
JAM3 (125625446): junctional adhesion molecule 3 [K06785]
ESAM (125625471): endothelial cell adhesion molecule [K06787]
CXADR (125644462): coxsackievirus and adenovirus receptor isoform X1 [K06788]
IGSF11 (125621368): immunoglobulin superfamily, member 11 [K06791]
VCAN (125636776): versican core protein [K06793]
125645306: cadherin 3, type 1, P-cadherin [K06796]
CDH15 (125620913): cadherin 15, M-cadherin [K06809]
GLG1 (125645261): Golgi apparatus protein 1 [K06816]
NRXN1 (125633525): neurexin [K07377]
NRXN3 (125637685): neurexin [K07377]
NRXN2 (125640232): neurexin [K07377]
NLGN2 (125628629): neuroligin [K07378]
NLGN4X (125640929): neuroligin [K07378]
NLGN1 (125642085): neuroligin [K07378]
NLGN3 (125642948): neuroligin [K07378]
CNTNAP1 (125626667): LOW QUALITY PROTEIN: contactin-associated protein 1 [K07379]
CNTNAP2 (125631029): contactin-associated protein-like 2 [K07380]
NTNG1 (125641223): netrin-G1 [K07522]
LRRC4C (125638065): netrin-G1 ligand [K07523]
SDC3 (125624876): syndecan 3 [K16337]
SDC4 (125622027): syndecan 4 [K16338]
TIGIT (125630189): T-cell immunoreceptor with Ig and ITIM domains [K16350]
LRRC4 (125623370): netrin-G2 ligand [K16351]
NTNG2 (125623298): netrin-G2 [K16359]
LRRC4B (125628320): netrin-G3 ligand [K16360]
VSIR (125640644): V-type immunoglobulin domain-containing suppressor of T-cell activation [K23268]
SLITRK1 (125637937): SLIT and NTRK-like protein 1 [K25832]
SLITRK2 (125642165): SLIT and NTRK-like protein 2 [K25833]
SLITRK3 (125642465): SLIT and NTRK-like protein 3 [K25834]
SLITRK5 (125638008): SLIT and NTRK-like protein 5 [K25836]
SLITRK6 (125637993): SLIT and NTRK-like protein 6 [K25837]

This pathway is Cell adhesion molecules - Caretta caretta (Loggerhead turtle).
KEGG pathway ccay04514
Class: Environmental Information Processing > Signaling molecules and interaction

Cell adhesion molecules (CAMs) are (glyco)proteins expressed on the cell surface and play a critical role in a wide array of biologic processes that include hemostasis, the immune response, inflammation, embryogenesis, and development of neuronal tissue. There are four main groups: the integrin family, the immunoglobulin superfamily, selectins, and cadherins. Membrane proteins that mediate immune cell–cell interactions fall into different categories, namely those involved in antigen recognition, costimulation and cellular adhesion. Furthermore cell-cell adhesions are important for brain morphology and highly coordinated brain functions such as memory and learning. During early development of the nervous system, neurons elongate their axons towards their targets and establish and maintain synapses through formation of cell-cell adhesions. Cell-cell adhesions also underpin axon-axon contacts and link neurons with supporting schwann cells and oligodendrocytes.
